Thiamine metabolism - Basfia succiniciproducens
KEGG pathway bsun00730
Organism: Basfia succiniciproducens (Prokaryotes > Bacteria > other Gammaproteobacteria > Basfia)
The steps and any description are KEGG's general ones. This genome's genes are matched to them by orthology.
Class: Metabolism > Metabolism of cofactors and vitamins

Thiamine biosynthesis, archaea, AIR (+ NAD+) => TMP/TPP (module M00896, partly present)
1. Glycine + NAD+ => ADP-5-ethyl-4-methylthiazole-2-carboxylate. Reaction R12026. No gene is listed for this step.
2. ADP-5-ethyl-4-methylthiazole-2-carboxylate => 2-(2-Carboxy-4-methylthiazol-5-yl)ethyl phosphate. Reaction R10711. No gene is listed for this step.
3. New starting compound: Aminoimidazole ribotide => 4-Amino-2-methyl-5-(phosphooxymethyl)pyrimidine. Reaction R03472. No gene is listed for this step.
4. 4-Amino-2-methyl-5-(phosphooxymethyl)pyrimidine => 4-Amino-5-hydroxymethyl-2-methylpyrimidine diphosphate. ATP + 4-Amino-2-methyl-5-(phosphooxymethyl)pyrimidine <=> ADP + 4-Amino-5-hydroxymethyl-2-methylpyrimidine diphosphate (R04509, EC 2.7.4.7). Catalysed by hydroxymethylpyrimidine/phosphomethylpyrimidine kinase: A4G13_01205.
5. 4-Amino-5-hydroxymethyl-2-methylpyrimidine diphosphate + 2-(2-Carboxy-4-methylthiazol-5-yl)ethyl phosphate => Thiamin monophosphate. 4-Amino-5-hydroxymethyl-2-methylpyrimidine diphosphate + 2-(2-Carboxy-4-methylthiazol-5-yl)ethyl phosphate <=> Thiamin monophosphate + Diphosphate + CO2 (R10712, EC 2.5.1.3). Catalysed by thiamine-phosphate pyrophosphorylase: A4G13_01200.
6. Thiamin monophosphate => Thiamin diphosphate. ATP + Thiamin monophosphate <=> ADP + Thiamin diphosphate (R00617, EC 2.7.4.16). Catalysed by thiamine-monophosphate kinase: A4G13_02640.

Thiamine salvage pathway, HMP/HET => TMP (module M00899, partly present)
1. 5-(2-Hydroxyethyl)-4-methylthiazole => 4-Methyl-5-(2-phosphooxyethyl)thiazole. Reaction R04448. No gene is listed for this step.
2. New starting compound: 4-Amino-5-hydroxymethyl-2-methylpyrimidine => 4-Amino-2-methyl-5-(phosphooxymethyl)pyrimidine. ATP + 4-Amino-5-hydroxymethyl-2-methylpyrimidine <=> ADP + 4-Amino-2-methyl-5-(phosphooxymethyl)pyrimidine (R03471, EC 2.7.1.49). Catalysed by hydroxymethylpyrimidine/phosphomethylpyrimidine kinase: A4G13_01205.
3. 4-Amino-2-methyl-5-(phosphooxymethyl)pyrimidine => 4-Amino-5-hydroxymethyl-2-methylpyrimidine diphosphate. Reaction R04509 (A4G13_01205), as in step 4 of module M00896.
4. 4-Amino-5-hydroxymethyl-2-methylpyrimidine diphosphate + 4-Methyl-5-(2-phosphooxyethyl)thiazole => Thiamin monophosphate. 4-Amino-5-hydroxymethyl-2-methylpyrimidine diphosphate + 4-Methyl-5-(2-phosphooxyethyl)thiazole <=> Diphosphate + Thiamin monophosphate (R03223, EC 2.5.1.3). Catalysed by thiamine-phosphate pyrophosphorylase: A4G13_01200.

Further reactions
* Adenylyl-[sulfur-carrier protein] => Thiocarboxy-[sulfur-carrier protein]. [Enzyme]-S-sulfanylcysteine + Adenylyl-[sulfur-carrier protein] + Reduced acceptor <=> AMP + Thiocarboxy-[sulfur-carrier protein] + [Enzyme]-cysteine + Acceptor (R07461, EC 2.8.1.4). Catalysed by tRNA uracil 4-sulfurtransferase: A4G13_03110.
* Thiamin monophosphate => Thiamine. Thiamin monophosphate + H2O <=> Thiamine + Orthophosphate (R02135, EC 3.1.3.100). Catalysed by ribosome biogenesis GTPase / thiamine phosphate phosphatase: A4G13_05010.
* Thiamin diphosphate => Thiamin monophosphate. Thiamin diphosphate + H2O <=> Thiamin monophosphate + Orthophosphate (R00615, EC 3.6.1.-). Catalysed by ribosome biogenesis GTPase / thiamine phosphate phosphatase: A4G13_05010.
* Thiamin diphosphate => Thiamin triphosphate. Thiamin diphosphate + ADP <=> Thiamin triphosphate + AMP (R11319, EC 2.7.4.3). Catalysed by adenylate kinase: A4G13_01765.
* D-Glyceraldehyde 3-phosphate + Pyruvate => 1-Deoxy-D-xylulose 5-phosphate. Pyruvate + D-Glyceraldehyde 3-phosphate <=> 1-Deoxy-D-xylulose 5-phosphate + CO2 (R05636, EC 2.2.1.7). Catalysed by 1-deoxy-D-xylulose-5-phosphate synthase: A4G13_03095.
* [Enzyme]-cysteine + L-Cysteine => [Enzyme]-S-sulfanylcysteine. [Enzyme]-cysteine + L-Cysteine <=> [Enzyme]-S-sulfanylcysteine + L-Alanine (R07460, EC 2.8.1.7). Catalysed by cysteine desulfurase: A4G13_05950.
